Reactions with no subsystem in Anopheles gambiae str. PEST (part 4 of 8)
Subsystem of Path2Models BMID000000141627, a genome-scale metabolic model of Anopheles gambiae str. PEST. It holds 861 reactions and 1744 genes.

reaction | equation | compartment | EC | gene rule | PMID
MNXR61757_i | H2O + polypeptide <=> a peptide + dipeptide | intracellular | 3.4.14.5 | MetaCyc_GDCH_20954_MONOMER or MetaCyc_GDCH_27994_MONOMER | -
MNXR61764_i | H2O + a peptide <=> a basic amino acid + a peptide | intracellular | 3.4.17.10, 3.4.17.2, 3.4.17.20, 3.4.17.22 | MetaCyc_GDCH_27019_MONOMER | -
MNXR61809_i | H2O + a O-sialoglycoprotein <=> a peptide | intracellular | 3.4.24.57 | MetaCyc_GDCH_30589_MONOMER | -
MNXR61808_i | polypeptide <=> a peptide | intracellular | 3.4.24.56 | MetaCyc_GDCH_23275_MONOMER | -
MNXR62446_i | a peptide <=> a RAD21 cohesin subunit | intracellular | 3.4.22.49 | MetaCyc_GDCH_25886_MONOMER | -
MNXR61811_i | a mitochondrial preprotein including a mitochondrial targeting sequence <=> a processed mitochondrial protein + a peptide | intracellular | 3.4.24.64 | MetaCyc_GDCH_19584_MONOMER or MetaCyc_GDCH_20838_MONOMER | -
MNXR62447_i | a peptide + a protein c-terminal S-farnesyl-L-cysteine <=> a protein S-farnesyl-L-cysteine | intracellular | 3.4.24.84 | MetaCyc_GDCH_29691_MONOMER | -
MNXR61813_i | big endothelin <=> endothelin 1 + a peptide | intracellular | 3.4.24.71 | MetaCyc_GDCH_20454_MONOMER | -
MNXR61767_i | H2O + a 5-oxoprolyl-peptide <=> a peptide + 5-oxo-L-prolinate | intracellular | 3.4.19.3, 3.4.19.6 | MetaCyc_GDCH_32598_MONOMER | -
MNXR61806_i | H2O + peptidoglycan <=> N-acetylmuramate + a peptide | intracellular | 3.4.24.32, 3.5.1.28 | MetaCyc_GDCH_25535_MONOMER or MetaCyc_GDCH_31002_MONOMER or MetaCyc_GDCH_31001_MONOMER or MetaCyc_GDCH_30579_MONOMER or MetaCyc_GDCH_30578_MONOMER or MetaCyc_GDCH_30576_MONOMER or MetaCyc_GDCH_30575_MONOMER or MetaCyc_GDCH_30574_MONOMER or MetaCyc_GDCH_30573_MONOMER or MetaCyc_GDCH_19109_MONOMER or MetaCyc_GDCH_25536_MONOMER or MetaCyc_GDCH_30572_MONOMER or MetaCyc_GDCH_30577_MONOMER or MetaCyc_GDCH_31896_MONOMER or MetaCyc_GDCH_31897_MONOMER | -
MNXR63374_i | H(+) + NADPH + a very-long-chain trans-2,3-dehydroacyl-CoA <=> NADP(+) + a very-long-chain 2,3,4-saturated fatty acyl CoA | intracellular | 1.3.1.93 | MetaCyc_GDCH_24790_MONOMER | -
RXN-12644 | sphinganine + NADP(+) <=> H(+) + NADPH + 3-dehydro-D-sphinganine | intracellular | - | - | -
MNXR22277_i | H(+) + 3-dehydro-D-sphinganine + NADPH <=> L-threo-sphinganine + NADP(+) | intracellular | 1.1.1.102 | - | -
MNXR62649_i | H(+) + C20 3-dehydrosphinganine + NADPH <=> C20 sphinganine + NADP(+) | intracellular | 1.1.1.102 | MetaCyc_GDCH_29082_MONOMER | -
MNXR61469_i | H(+) + 3-oxo-Delta(4)-steroid + NADPH <=> a 3-oxo-5-α-steroid + NADP(+) | intracellular | 1.3.1.22 | MetaCyc_GDCH_33185_MONOMER | -
MNXR57518_i | H(+) + uracil20a in tRNA + NADPH <=> 5,6-dihydrouracil20a in tRNA + NADP(+) | intracellular | 1.3.1.90 | MetaCyc_GDCH_27510_MONOMER | -
MNXR63288_i | 2 H(+) + NADPH + (S)-malate <=> D,L-malic semialdehyde + H2O + NADP(+) | intracellular | 1.2.1.5 | MetaCyc_GDCH_30482_MONOMER or MetaCyc_GDCH_30481_MONOMER or MetaCyc_GDCH_30480_MONOMER | -
MNXR8605_i: S-(hydroxymethyl)glutathione:NADP+ oxidoreductase | H(+) + NADPH + S-formylglutathionate(1-) <=> S-(hydroxymethyl)glutathione(1-) + NADP(+) | intracellular | 1.1.1.284 | MetaCyc_GDCH_23425_MONOMER | -
MNXR63372_i | H(+) + NADPH + a very-long-chain oxoacyl-CoA <=> NADP(+) + a very-long-chain (3R)-3-hydroxyacyl-CoA | intracellular | 1.1.1.330 | - | -
MNXR62463_i | H2O + a very-long-chain trans-2,3-dehydroacyl-CoA <=> a very-long-chain (3R)-3-hydroxyacyl-CoA | intracellular | 4.2.1.134 | MetaCyc_GDCH_28877_MONOMER or MetaCyc_GDCH_28878_MONOMER | -
MNXR22202_i | NADPH + a trans-2,trans-4-dienoyl-CoA <=> NADP(+) + a trans-3-enoyl-CoA | intracellular | 1.3.1.34 | - | -
MNXR22955_i | a trans-2-enoyl-CoA <=> a trans-3-enoyl-CoA | intracellular | 5.3.3.8 | MetaCyc_GDCH_23006_MONOMER or MetaCyc_GDCH_32252_MONOMER | -
MNXR57517_i | H(+) + uracil47 in tRNA + NADPH <=> 5,6-dihydrouracil47 in tRNA + NADP(+) | intracellular | 1.3.1.89 | MetaCyc_GDCH_21991_MONOMER | -
MNXR655_i | H2O + NADP(+) + indole-3-acetaldehyde <=> 2 H(+) + indole-3-acetate + NADPH | intracellular | 1.2.1.5 | MetaCyc_GDCH_30482_MONOMER or MetaCyc_GDCH_30481_MONOMER or MetaCyc_GDCH_30480_MONOMER | -
MNXR62677_i | H(+) + dehydroepiandrosterone + NADPH <=> NADP(+) + androsterone | intracellular | 1.3.1.- | MetaCyc_GDCH_33185_MONOMER | -
MNXR20512_i | H(+) + acyl-CoA + NADPH <=> CoA + NADP(+) + long-chain aldehydes | intracellular | 1.2.1.50 | MetaCyc_GDCH_19016_MONOMER or MetaCyc_GDCH_22634_MONOMER or MetaCyc_GDCH_21577_MONOMER or MetaCyc_GDCH_21405_MONOMER or MetaCyc_GDCH_21304_MONOMER or MetaCyc_GDCH_20746_MONOMER or MetaCyc_GDCH_20666_MONOMER or MetaCyc_GDCH_24754_MONOMER or MetaCyc_GDCH_24159_MONOMER or MetaCyc_GDCH_26430_MONOMER or MetaCyc_GDCH_32396_MONOMER or MetaCyc_GDCH_31132_MONOMER | -
MNXR3146_i | H(+) + (S)-2-hydroxy-2-ethyl-3-oxobutanoate + NADPH <=> (2R,3R)-2,3-dihydroxy-3-methylpentanoate + NADP(+) | intracellular | 1.1.1.86 | - | -
MNXR7654_i: 5,6,7,8-tetrahydropteridine:NADP+ oxidoreductase | H(+) + 6,7-dihydropteridine + NADPH <=> 5,6,7,8-tetrahydropteridine + NADP(+) | intracellular | 1.5.1.34 | MetaCyc_GDCH_27163_MONOMER | -
MNXR5980_i | 2 H2O + NADP(+) + 4α-formyl-4β-methyl-5α-cholesta-8,24-dien-3β-ol <=> H(+) + dioxygen + NADPH + 4α-hydroxymethyl-4β-methyl-5α-cholesta-8,24-dien-3β-ol | intracellular | - | MetaCyc_GDCH_18596_MONOMER or MetaCyc_GDCH_18597_MONOMER | -
MNXR6064_i | H2O + NADP(+) + 4α-hydroxymethyl-4β-methyl-5α-cholesta-8,24-dien-3β-ol <=> H(+) + dioxygen + NADPH + 14-demethyllanosterol | intracellular | 1.14.13.72 | MetaCyc_GDCH_18596_MONOMER or MetaCyc_GDCH_18597_MONOMER | -
MNXR57632_i | H(+) + H2O + D-glucuronate <=> myo-inositol + dioxygen | intracellular | 1.13.99.1 | MetaCyc_GDCH_28629_MONOMER | -
MNXR62244_i | myo-inositol + phosphate <=> 1D-myo-inositol (5)-monophosphate + H2O | intracellular | 3.1.3.25 | MetaCyc_GDCH_23389_MONOMER or MetaCyc_GDCH_25749_MONOMER or MetaCyc_GDCH_32149_MONOMER | -
MNXR58022_i | H2O + 1D-myo-inositol 6-phosphate(2-) <=> myo-inositol + phosphate | intracellular | 3.1.3.25 | MetaCyc_GDCH_23389_MONOMER or MetaCyc_GDCH_25749_MONOMER or MetaCyc_GDCH_32149_MONOMER | -
MNXR37344_i | H2O + myo-inositol monophosphate <=> myo-inositol + phosphate | intracellular | 3.1.3.25 | MetaCyc_GDCH_23389_MONOMER or MetaCyc_GDCH_25749_MONOMER or MetaCyc_GDCH_32149_MONOMER | -
MNXR63326_i | H2O + 1D-myo-inositol (2) monophosphate <=> myo-inositol + phosphate | intracellular | - | - | -
MNXR64134_i | H(+) + 4α-hydroxymethyl-5α-cholesta-8-en-3β-ol + dioxygen + NADPH <=> 4α-formyl-5α-cholesta-8-en-3β-ol + 2 H2O + NADP(+) | intracellular | - | MetaCyc_GDCH_18596_MONOMER or MetaCyc_GDCH_18597_MONOMER | -
MNXR57519_i | H(+) + uracil20b in tRNA + NADPH <=> 5,6-dihydrouracil20b in tRNA + NADP(+) | intracellular | 1.3.1.90 | MetaCyc_GDCH_27510_MONOMER | -
MNXR57514_i | H(+) + uracil16 in tRNA + NADPH <=> 5,6-dihydrouracil16 in tRNA + NADP(+) | intracellular | 1.3.1.88 | MetaCyc_GDCH_21286_MONOMER | -
MNXR59407_i: Alditol:NADP+ 1-oxidoreductase | H(+) + NADPH + an aldose <=> NADP(+) + polyol | intracellular | 1.1.1.21 | MetaCyc_GDCH_23992_MONOMER | -
MNXR7114_i: aldehyde:NADP+ oxidoreductase | H2O + aldehyde + NADP(+) <=> 2 H(+) + NADPH + fatty acid anion | intracellular | 1.2.1.4, 1.2.1.5 | MetaCyc_GDCH_30482_MONOMER or MetaCyc_GDCH_30481_MONOMER or MetaCyc_GDCH_30480_MONOMER | -
MNXR6741_i: Acyl phosphate phosphohydrolase | H(+) + fatty acid anion + phosphate <=> acyl monophosphate + H2O | intracellular | 3.6.1.7 | MetaCyc_GDCH_21106_MONOMER | -
MNXR6326_i: Acylcholine acylhydrolase | H2O + acylcholine <=> H(+) + fatty acid anion + choline | intracellular | 3.1.1.8 | MetaCyc_GDCH_19025_MONOMER or MetaCyc_GDCH_25705_MONOMER | -
MNXR61866_i | fatty acid anion + 1-alkyl-glycerone 3-phosphate <=> 1-acylglycerone 3-phosphate + fatty alcohol | intracellular | 2.5.1.26 | MetaCyc_GDCH_29547_MONOMER | -
MNXR61356_i: long-chain acyl-CoA:NADPH reductase | 2 H(+) + acyl-CoA + 2 NADPH <=> CoA + 2 NADP(+) + fatty alcohol | intracellular | 1.2.1.84 | MetaCyc_GDCH_26848_MONOMER or MetaCyc_GDCH_28598_MONOMER or MetaCyc_GDCH_24690_MONOMER | -
MNXR56303_i | H2O + 4α-carboxy-4β-methyl-5α-cholesta-8,24-dien-3β-ol + NADP(+) <=> dioxygen + NADPH + 4α-formyl-4β-methyl-5α-cholesta-8,24-dien-3β-ol | intracellular | - | MetaCyc_GDCH_18596_MONOMER or MetaCyc_GDCH_18597_MONOMER | -
MNXR5137_i: L-tryptophan,tetrahydrobiopterin:oxygen oxidoreductase(5-hydroxylating) | 5,6,7,8-tetrahydrobiopterin + dioxygen + L-tryptophan zwitterion <=> 4a-hydroxytetrahydrobiopterin + 5-hydroxy-L-tryptophan zwitterion | intracellular | 1.14.16.4 | MetaCyc_GDCH_31528_MONOMER | -
MNXR4244_i: L-phenylalanine,tetrahydrobiopterin:oxygen oxidoreductase(4-hydroxylating) | 5,6,7,8-tetrahydrobiopterin + dioxygen + L-phenylalanine <=> 4a-hydroxytetrahydrobiopterin + L-tyrosine zwitterion | intracellular | 1.14.16.1 | MetaCyc_GDCH_31186_MONOMER or MetaCyc_GDCH_31185_MONOMER or MetaCyc_GDCH_31184_MONOMER | -
MNXR20052_i: alpha-tubulin:L-tyrosine ligase (ADP-forming) | α-tubulin + ADP + phosphate <=> detyrosinated α-tubulin + ATP + L-tyrosine zwitterion | intracellular | 6.3.2.25 | MetaCyc_GDCH_22828_MONOMER or MetaCyc_GDCH_22827_MONOMER or MetaCyc_GDCH_21969_MONOMER or MetaCyc_GDCH_23259_MONOMER or MetaCyc_GDCH_29629_MONOMER or MetaCyc_GDCH_29614_MONOMER or MetaCyc_GDCH_29468_MONOMER or MetaCyc_GDCH_29467_MONOMER or MetaCyc_GDCH_29461_MONOMER or MetaCyc_GDCH_27282_MONOMER | -
MNXR63782_i | H2O + dioxygen + monoamine <=> hydrogen peroxide + aldehyde + an alkylamine | intracellular | 1.4.3.4 | MetaCyc_GDCH_24267_MONOMER | -
MNXR37398_i | H(+) + a sphingoid 1-phosphate <=> phosphoethanolamine + aldehyde | intracellular | - | - | -
MNXR38031_i | trans-hexadec-2-enal + phosphoethanolamine <=> sphingosine-1-phosphate | intracellular | - | - | -
MNXR34830_i | H(+) + ADP + sphingosine-1-phosphate <=> sphingosine(1+) + ATP | intracellular | - | - | -
MNXR62362_i | H(+) + a sphingoid 1-phosphate + ADP <=> sphingosine(1+) + ATP | intracellular | - | - | -
MNXR38032_i | H2O + sphingosine-1-phosphate <=> sphingosine(1+) + phosphate | intracellular | - | MetaCyc_GDCH_22525_MONOMER | -
MNXR61515_i | an alkylamine + a [protein]-L-glutamine <=> NH4(+) + a protein-N5-alkylglutamine | intracellular | 2.3.2.13 | MetaCyc_GDCH_20268_MONOMER or MetaCyc_GDCH_21918_MONOMER or MetaCyc_GDCH_21917_MONOMER or MetaCyc_GDCH_21916_MONOMER or MetaCyc_GDCH_29636_MONOMER | -
MNXR62280_i | H2O + dioxygen + 5-MeOT <=> NH4(+) + hydrogen peroxide + 5-methoxyindoleacetaldehyde | intracellular | 1.4.3.4 | MetaCyc_GDCH_24267_MONOMER | -
MNXR37222_i | 4 H(+) + H2O + 4 porphobilinogen(1-) <=> 4 H(+) + 4 NH4(+) + hydroxymethylbilane | intracellular | 2.5.1.61 | MetaCyc_GDCH_24022_MONOMER | -
MNXR32575_i | H2O + uroporphyrinogen III(8-) <=> hydroxymethylbilane | intracellular | 4.2.1.75 | MetaCyc_GDCH_20809_MONOMER | -
MNXR14787_i: D-Amino-acid:oxygen oxidoreductase (deaminating) | H2O + dioxygen + a D-amino acid <=> NH4(+) + hydrogen peroxide + a 2-oxocarboxylate | intracellular | 1.4.3.2, 1.4.3.3 | MetaCyc_GDCH_25398_MONOMER or MetaCyc_GDCH_30740_MONOMER or MetaCyc_GDCH_30739_MONOMER or MetaCyc_GDCH_25420_MONOMER | -
MNXR61966_i | H(+) + NH4(+) + a 5-oxoprolyl-peptide <=> an L-glutaminyl-peptide | intracellular | 2.3.2.5 | MetaCyc_GDCH_22523_MONOMER | -
MNXR20070_i | dioxygen + acyl-CoA <=> hydrogen peroxide + a trans-2-enoyl-CoA | intracellular | 1.3.3.6 | MetaCyc_GDCH_24159_MONOMER or MetaCyc_GDCH_20666_MONOMER or MetaCyc_GDCH_20746_MONOMER or MetaCyc_GDCH_24754_MONOMER | -
MNXR20332_i | a cis-3-enoyl-CoA <=> a trans-2-enoyl-CoA | intracellular | 5.3.3.8 | MetaCyc_GDCH_23006_MONOMER or MetaCyc_GDCH_32252_MONOMER | -
MNXR7112_i: N,N-dimethylaniline,NADPH:oxygen oxidoreductase(N-oxide-forming) | H2O + N,N-dimethylaniline N-oxide + NADP(+) <=> H(+) + dioxygen + N,N-dimethylaniline + NADPH | intracellular | 1.14.13.8 | MetaCyc_GDCH_23326_MONOMER or MetaCyc_GDCH_23325_MONOMER or MetaCyc_GDCH_23324_MONOMER or MetaCyc_GDCH_23323_MONOMER | -
BETA-CAROTENE-1515-DIOXYGENASE-RXN | all-trans-beta-carotene + dioxygen <=> 2 retinal | intracellular | - | - | -
MNXR26467_i | H(+) + urate + H2O + dioxygen <=> 5-hydroxyisouric acid + hydrogen peroxide | intracellular | 1.7.3.3 | MetaCyc_GDCH_21239_MONOMER | -
MNXR20997_i | dioxygen + OPC8-CoA <=> hydrogen peroxide + OPC8-trans-2-enoyl-CoA | intracellular | 1.3.3.6 | MetaCyc_GDCH_24159_MONOMER or MetaCyc_GDCH_20666_MONOMER or MetaCyc_GDCH_20746_MONOMER or MetaCyc_GDCH_24754_MONOMER | -
MNXR26459_i | H(+) + urate + hydrogen peroxide <=> 9H-xanthine + H2O + dioxygen | intracellular | 1.17.3.2 | MetaCyc_GDCH_20617_MONOMER or MetaCyc_GDCH_20616_MONOMER | -
MNXR20456_i | 2 H(+) + 2 H2O + 2 1-pyrroline-3-hydroxy-5-carboxylate <=> dioxygen + 2 trans-4-hydroxy-L-proline zwitterion | intracellular | 1.5.99.- | - | -
MNXR20998_i | dioxygen + OPC6-CoA <=> hydrogen peroxide + OPC6-trans-2-enoyl-CoA | intracellular | 1.3.3.6 | MetaCyc_GDCH_24159_MONOMER or MetaCyc_GDCH_20666_MONOMER or MetaCyc_GDCH_20746_MONOMER or MetaCyc_GDCH_24754_MONOMER | -
MNXR20999_i | dioxygen + OPC4-CoA <=> hydrogen peroxide + OPC4-trans-2-enoyl-CoA | intracellular | 1.3.3.6 | MetaCyc_GDCH_24159_MONOMER or MetaCyc_GDCH_20666_MONOMER or MetaCyc_GDCH_20746_MONOMER or MetaCyc_GDCH_24754_MONOMER | -
MNXR6798_i: 4,4-dimethyl-5a-cholest-7-en-3b-ol,hydrogen-donor:oxygen oxidoreductase (hydroxylating) | H(+) + 4,4-dimethyl-5alpha-cholest-7-en-3beta-ol + dioxygen + NADPH <=> 4beta-(hydroxymethyl)-4alpha-methyl-5alpha-cholest-7-en-3beta-ol + H2O + NADP(+) | intracellular | 1.14.13.72 | MetaCyc_GDCH_18596_MONOMER or MetaCyc_GDCH_18597_MONOMER | -
MNXR57516_i | H(+) + uracil20 in tRNA + NADPH <=> 5,6-dihydrouracil20 in tRNA + NADP(+) | intracellular | 1.3.1.91 | MetaCyc_GDCH_19491_MONOMER | -
MNXR60398_i: n-alkanal:NADP+ 2-oxidoreductase | H(+) + a 2-alkenal + NADPH <=> an n-alkanal + NADP(+) | intracellular | 1.3.1.74 | MetaCyc_GDCH_18824_MONOMER or MetaCyc_GDCH_18962_MONOMER | -
MNXR22342_i | H(+) + NADPH + 3-[(3aS,4S,7aS)-7a-methyl-1,5-dioxo-octahydro-1H-inden-4-yl]propanoyl-CoA <=> 5-hydroxy-3-[(3aS,4S,5R,7aS)-7a-methyl-1,5-dioxo-octahydro-1H-inden-4-yl]propanoyl-CoA + NADP(+) | intracellular | 1.1.1.145 | MetaCyc_GDCH_21468_MONOMER or MetaCyc_GDCH_25223_MONOMER or MetaCyc_GDCH_24904_MONOMER or MetaCyc_GDCH_23728_MONOMER or MetaCyc_GDCH_29442_MONOMER or MetaCyc_GDCH_28594_MONOMER or MetaCyc_GDCH_25692_MONOMER or MetaCyc_GDCH_31493_MONOMER or MetaCyc_GDCH_31492_MONOMER or MetaCyc_GDCH_31491_MONOMER or MetaCyc_GDCH_31490_MONOMER or MetaCyc_GDCH_32256_MONOMER | -
MNXR59012_i | H(+) + uracil17 in tRNA + NADPH <=> 5,6-dihydrouracil17 in tRNA + NADP(+) | intracellular | 1.3.1.88 | MetaCyc_GDCH_21286_MONOMER | -
MNXR14671_i: trans-1,2-dihydrobenzene-1,2-diol:NADP+ oxidoreductase | (1R,2R)-cyclohexa-3,5-diene-1,2-diol + NADP(+) <=> H(+) + catechol + NADPH | intracellular | 1.3.1.20 | MetaCyc_GDCH_22813_MONOMER | -
MNXR1028_i | H(+) + zymosterone + NADPH <=> NADP(+) + zymosterol | intracellular | 1.1.1.270, 1.1.1.51 | - | -
MNXR56583_i: 7,8-Dihydrobiopterin:NADP+ oxidoreductase | H(+) + Sepiapterin + NADPH <=> NADP(+) + L-erythro-7,8-dihydrobiopterin | intracellular | 1.1.1.153 | MetaCyc_GDCH_20720_MONOMER | -
MNXR64133_i | H(+) + dioxygen + 4alpha-methylcholest-8-en-3beta-ol + NADPH <=> 4α-hydroxymethyl-5α-cholesta-8-en-3β-ol + H2O + NADP(+) | intracellular | - | MetaCyc_GDCH_18596_MONOMER or MetaCyc_GDCH_18597_MONOMER | -
MNXR61486_i | H(+) + 2 S-adenosyl-L-methionine + 2 a [methionine synthase]-cob(II)alamin + NADPH <=> 2 S-adenosyl-L-homocysteine + 2 Methylcobalamin + NADP(+) | intracellular | 1.16.1.8 | MetaCyc_GDCH_26240_MONOMER | -
MNXR23743_i | H(+) + 3-methoxy-4-hydroxy-5-all-trans-heptaprenylbenzoate + S-adenosyl-L-homocysteine <=> S-adenosyl-L-methionine + 3,4-dihydroxy-5-all-trans-heptaprenylbenzoate | intracellular | 2.1.1.114 | - | -
MNXR35271_i | H(+) + S-adenosyl-L-homocysteine + ubiquinol-9 <=> S-adenosyl-L-methionine + 3-demethylubiquinol-9 | intracellular | 2.1.1.64 | - | -
MNXR57544_i | H(+) + S-adenosyl-L-homocysteine + an N1-methyladenine58 in tRNA <=> S-adenosyl-L-methionine + an adenine58 in tRNA | intracellular | 2.1.1.220 | - | -
MNXR61481_i | H(+) + S-adenosyl-L-homocysteine + a DNA-N4-methylcytosine <=> DNA-Cytosines + S-adenosyl-L-methionine | intracellular | 2.1.1.113 | MetaCyc_GDCH_19075_MONOMER or MetaCyc_GDCH_28204_MONOMER | -
MNXR23716_i | H(+) + 6-methoxy-3-methyl-2-all-trans-heptaprenyl-1,4-benzoquinol + S-adenosyl-L-homocysteine <=> S-adenosyl-L-methionine + 2-methoxy-6-all trans-heptaprenyl-2-methoxy-1,4-benzoquinol | intracellular | 2.1.1.201 | MetaCyc_GDCH_23414_MONOMER | -
MNXR36762_i | H(+) + 5-methoxy-2-methyl-3-octaprenylhydroquinone + S-adenosyl-L-homocysteine <=> S-adenosyl-L-methionine + 6-methoxy-2-octaprenylhydroquinone | intracellular | 2.1.1.201 | MetaCyc_GDCH_23414_MONOMER | -
MNXR37151_i: S-Adenosyl-L-methionine:histone-L-lysine N6-methyltransferase | H(+) + histone N6-methyl-L-lysine + S-adenosyl-L-homocysteine <=> S-adenosyl-L-methionine + histone-L-lysine | intracellular | 2.1.1.43 | MetaCyc_GDCH_28584_MONOMER or MetaCyc_GDCH_28163_MONOMER or MetaCyc_GDCH_18534_MONOMER or MetaCyc_GDCH_19860_MONOMER or MetaCyc_GDCH_19897_MONOMER or MetaCyc_GDCH_20693_MONOMER or MetaCyc_GDCH_24135_MONOMER or MetaCyc_GDCH_24642_MONOMER or MetaCyc_GDCH_25925_MONOMER or MetaCyc_GDCH_26804_MONOMER or MetaCyc_GDCH_27448_MONOMER or MetaCyc_GDCH_27825_MONOMER or MetaCyc_GDCH_28164_MONOMER or MetaCyc_GDCH_28583_MONOMER or MetaCyc_GDCH_29921_MONOMER | -
MNXR19361_i | H(+) + S-adenosyl-L-homocysteine + a protein L-β-isoaspartate α-methyl ester <=> S-adenosyl-L-methionine + a [protein]-L-β-isoaspartate | intracellular | 2.1.1.77 | MetaCyc_GDCH_19014_MONOMER or MetaCyc_GDCH_19015_MONOMER | -
MNXR62590_i | H(+) + N2-dimethylguanine10 in tRNA + S-adenosyl-L-homocysteine <=> S-adenosyl-L-methionine + an N2-methylguanine10 in tRNA | intracellular | - | MetaCyc_GDCH_22590_MONOMER | -
MNXR23723_i | H(+) + S-adenosyl-L-homocysteine + 2-decaprenyl-6-methoxy-3-methylhydroquinone <=> S-adenosyl-L-methionine + 2-decaprenyl-6-methoxyhydroquinone | intracellular | 2.1.1.201 | MetaCyc_GDCH_23414_MONOMER | -
MNXR22169_i | S-adenosyl-L-methionine + a carboxymethyluridine34 in tRNA <=> a 5-(2-methoxy-2-oxoethyl)uridine34 in tRNA + S-adenosyl-L-homocysteine | intracellular | 2.1.1.229 | - | -
MNXR61483_i | H(+) + [histone]-Nω-methyl-arginine + S-adenosyl-L-homocysteine <=> S-adenosyl-L-methionine + [histone]-L-arginine | intracellular | 2.1.1.125 | MetaCyc_GDCH_21866_MONOMER or MetaCyc_GDCH_29008_MONOMER | -
MNXR24845_i | S-adenosyl-L-homocysteine + N7-methylguanine46 in tRNA <=> guanine46 in tRNA + S-adenosyl-L-methionine | intracellular | 2.1.1.33 | MetaCyc_GDCH_30041_MONOMER | -
_2.1.1.162-RXN: 2.1.1.162-RXN | S-adenosyl-L-methionine + glycine <=> H(+) + S-adenosyl-L-homocysteine + sarcosine | intracellular | - | MetaCyc_GDCH_26754_MONOMER | -
MNXR49698_i | S-adenosyl-L-homocysteine + a methylated methyl acceptor <=> S-adenosyl-L-methionine + a demethylated methyl acceptor | intracellular | 2.1.1.- | - | -
MNXR22175_i | 2 S-adenosyl-L-homocysteine + N1-methyladenine57/N1-methyladenine58 in tRNA <=> adenine57/adenine58 in tRNA + 2 S-adenosyl-L-methionine | intracellular | 2.1.1.219 | MetaCyc_GDCH_29062_MONOMER | -
MNXR57534_i | H(+) + a 2'-O-methyluridine44 in tRNAser + S-adenosyl-L-homocysteine <=> a uridine44 in tRNAser + S-adenosyl-L-methionine | intracellular | 2.1.1.211 | MetaCyc_GDCH_32268_MONOMER | -
MNXR1555_i | H(+) + S-adenosyl-L-homocysteine + 3-decaprenyl-4-hydroxy-5-methoxybenzoate <=> S-adenosyl-L-methionine + 3-decaprenyl-4,5-dihydroxybenzoate | intracellular | 2.1.1.114 | - | -
MNXR21695_i | H(+) + a 3-methoxy-4-hydroxy-5-all-trans-polyprenylbenzoate + S-adenosyl-L-homocysteine <=> a 3,4-dihydroxy-5-all-trans-polyprenylbenzoate + S-adenosyl-L-methionine | intracellular | 2.1.1.114 | MetaCyc_GDCH_23468_MONOMER | -
MNXR36768_i | H(+) + S-adenosyl-L-homocysteine + m7G(5')pppm6Am <=> S-adenosyl-L-methionine + m7G(5')pppAm | intracellular | 2.1.1.62 | MetaCyc_GDCH_27650_MONOMER | -
MNXR62487_i | H(+) + 2-O-methyluridine2552 in 23S rRNA + S-adenosyl-L-homocysteine <=> uridine2552 in 23S rRNA + S-adenosyl-L-methionine | intracellular | 2.1.1.166 | MetaCyc_GDCH_29325_MONOMER | -
MNXR19339_i | S-adenosyl-L-homocysteine + a protein c-terminal s-farnesyl-l-cysteine methyl ester <=> S-adenosyl-L-methionine + a protein c-terminal S-farnesyl-L-cysteine | intracellular | 2.1.1.100 | MetaCyc_GDCH_25652_MONOMER | -
MNXR21609_i | N6-dimethyladenine1779/N6-dimethyladenine1780in 18S rRNA + 4 S-adenosyl-L-homocysteine <=> adenine1779/adenine1780 in 18S rRNA + 4 S-adenosyl-L-methionine | intracellular | 2.1.1.183 | MetaCyc_GDCH_29685_MONOMER | -
MNXR8685_i: S-adenosyl-L-methionine:sarcosine N-methyltransferase | H(+) + S-adenosyl-L-homocysteine + N,N-dimethylglycine zwitterion <=> S-adenosyl-L-methionine + sarcosine | intracellular | 2.1.1.156, 2.1.1.157, 2.1.1.162 | MetaCyc_GDCH_26754_MONOMER | -
MNXR62407_i | S-adenosyl-L-homocysteine + (2E,6E)-farnesyl methyl ester <=> S-adenosyl-L-methionine + (2-trans-6-trans)-farnesoate | intracellular | 2.1.1.- | - | -
MNXR57541_i | H(+) + S-adenosyl-L-homocysteine + N1-methylguanine9 in tRNA <=> guanine9 in tRNA + S-adenosyl-L-methionine | intracellular | 2.1.1.221 | MetaCyc_GDCH_18866_MONOMER | -
MNXR21757_i | S-adenosyl-L-methionine + a cytosine40 in tRNA precursor <=> a 5 methylcytosine40 in tRNA precursor + S-adenosyl-L-homocysteine | intracellular | 2.1.1.202 | - | -
MNXR57453_i | H(+) + a 5-methylcytosine38 in tRNA + S-adenosyl-L-homocysteine <=> S-adenosyl-L-methionine + a cytosine38 in tRNA | intracellular | 2.1.1.204 | MetaCyc_GDCH_20226_MONOMER or MetaCyc_GDCH_29229_MONOMER | -
MNXR22182_i | S-adenosyl-L-methionine + a cytidine4 in tRNAGly(GCC) <=> a 2'-O-methylcytidine4 in tRNAGly(GCC) + S-adenosyl-L-homocysteine | intracellular | 2.1.1.225 | - | -
MNXR20356_i | H(+) + an oxidized flavodoxin + NADPH <=> a reduced flavodoxin + NADP(+) | intracellular | 1.18.1.2 | MetaCyc_GDCH_30850_MONOMER | -
MNXR24364_i | H2O + an oxidized flavodoxin + dUTP(3-) <=> UTP (3-) + a reduced flavodoxin | intracellular | - | - | -
MNXR24365_i | H2O + dATP + an oxidized flavodoxin <=> ATP + a reduced flavodoxin | intracellular | - | - | -
MNXR24363_i | H2O + dCTP(3-) + an oxidized flavodoxin <=> a reduced flavodoxin + CTP(3-) | intracellular | - | - | -
MNXR9881_i | 2 H2O + CTP(3-) <=> H(+) + 2 H(+) + CMP + 2 phosphate | intracellular | 3.6.1.5 | - | -
MNXR63932_i | H(+) + a 1,2-diacylglycerol-3-phosphate + CTP(3-) <=> diphosphate(3-) + a CDP-2,3,4-saturated-diacylglycerol | intracellular | 2.7.7.41 | MetaCyc_GDCH_32829_MONOMER | -
MNXR63846_i | H2O + hexadecaprenyl diphosphate <=> H(+) + diphosphate(3-) + di-trans, poly-cis-polyprenol (C80) | intracellular | - | - | -
MNXR61937_i | diphosphate(3-) + AMP + deoxyribonucleotide <=> deoxyribonucleotide + ATP + (deoxynucleotides)(m) | intracellular | 6.5.1.1 | MetaCyc_GDCH_19209_MONOMER or MetaCyc_GDCH_22043_MONOMER | -
MNXR37284_i | ATP + ribonucleotide <=> diphosphate(3-) + AMP + ribonucleotide | intracellular | 6.5.1.3 | MetaCyc_GDCH_20914_MONOMER | -
MNXR63845_i | H(+) + Farnesyl diphosphate + 13 Isopentenyl diphosphate <=> 13 diphosphate(3-) + hexadecaprenyl diphosphate | intracellular | 2.5.1.87 | MetaCyc_GDCH_26537_MONOMER | -
MNXR22988_i | diphosphate(3-) + AMP + acyl-CoA <=> CoA + ATP + oleate | intracellular | 6.2.1.3 | MetaCyc_GDCH_22942_MONOMER or MetaCyc_GDCH_21399_MONOMER or MetaCyc_GDCH_24556_MONOMER or MetaCyc_GDCH_28613_MONOMER | -
MNXR62631_i | H2O + a dietary all-trans-retinyl ester <=> oleate + all-trans-retinol | intracellular | 3.1.1.3 | MetaCyc_GDCH_19602_MONOMER or MetaCyc_GDCH_18734_MONOMER or MetaCyc_GDCH_18733_MONOMER or MetaCyc_GDCH_25133_MONOMER or MetaCyc_GDCH_33396_MONOMER | -
MNXR22237_i | H2O + an all-trans-retinyl ester <=> oleate + all-trans-retinol | intracellular | 3.1.1.1 | MetaCyc_GDCH_21345_MONOMER or MetaCyc_GDCH_21136_MONOMER or MetaCyc_GDCH_27289_MONOMER or MetaCyc_GDCH_25705_MONOMER or MetaCyc_GDCH_32437_MONOMER | -
MNXR2010_i | diphosphate(3-) + AMP + oleoyl-CoA(4-) <=> CoA + ATP + oleate | intracellular | 6.2.1.3 | MetaCyc_GDCH_21399_MONOMER or MetaCyc_GDCH_24556_MONOMER or MetaCyc_GDCH_28613_MONOMER | -
RXN-12580 | all-trans-retinol + a plasma retinol-binding protein <=> an all-trans-retinol-(plasma-retinol-binding-protein) | intracellular | - | - | -
MNXR22221_i | an all-trans-retinol-(plasma-retinol-binding-protein) <=> a plasma retinol-binding protein + all-trans-retinol | intracellular | - | - | -
MNXR61604_i | 2 Geranylgeranyl diphosphate + peptidyl-cysteine <=> 2 diphosphate(3-) + 2 a S-geranylgeranyl protein | intracellular | 2.5.1.59, 2.5.1.60 | MetaCyc_GDCH_22574_MONOMER or MetaCyc_GDCH_25640_MONOMER or MetaCyc_GDCH_21204_MONOMER | -
MNXR62670_i | 2 H(+) + 3-oxocholest-4-en-26-oate + CoA + ATP <=> diphosphate(3-) + AMP + 3-oxocholest-4-en-26-oyl-CoA | intracellular | 6.2.1.3 | MetaCyc_GDCH_21399_MONOMER or MetaCyc_GDCH_24556_MONOMER or MetaCyc_GDCH_28613_MONOMER | -
MNXR63324_i | Dimethylallyl diphosphate + 2'-Hydroxygenistein <=> H(+) + diphosphate(3-) + 2,3-dehydrokievitone | intracellular | 2.5.1.- | MetaCyc_GDCH_32518_MONOMER or MetaCyc_GDCH_32750_MONOMER | -
MNXR22341_i | diphosphate(3-) + AMP + 3-[(3aS,4S,7aS)-7a-methyl-1,5-dioxo-octahydro-1H-inden-4-yl]propanoyl-CoA <=> CoA + ATP + 9,17-dioxo-1,2,3,4,10,19-hexanorandrostan-5-oate | intracellular | 6.2.1.3 | MetaCyc_GDCH_21399_MONOMER or MetaCyc_GDCH_24556_MONOMER or MetaCyc_GDCH_28613_MONOMER | -
MNXR63945_i | H(+) + diphosphate(3-) + GTP <=> H(+) + guanosine 3'-diphosphate 5'-triphosphate + H2O | intracellular | 3.1.7.2 | MetaCyc_GDCH_29851_MONOMER | -
MNXR22190_i | diphosphate(3-) + pppGp-tRNAHis + AMP <=> p-tRNAHis + ATP + GTP | intracellular | 2.7.7.49, 2.7.7.79 | MetaCyc_GDCH_24706_MONOMER | -
MNXR22191_i | App-tRNAHis + diphosphate(3-) <=> p-tRNAHis + ATP | intracellular | 2.7.7.79 | MetaCyc_GDCH_24706_MONOMER | -
MNXR62135_i | selenophosphate + O-phospho-L-seryl-tRNA(Sec) <=> diphosphate(3-) + H2O + L-selenocysteinyl-tRNA(Sec) | intracellular | 2.9.1.2 | MetaCyc_GDCH_28492_MONOMER | -
MNXR24844_i | ATP + a tRNA precursor + 2 CTP(3-) <=> 3 diphosphate(3-) + a tRNA containing a 3' CCA end | intracellular | 2.7.7.72 | MetaCyc_GDCH_27248_MONOMER | -
MNXR2041_i | diphosphate(3-) + AMP + octanoyl-CoA(4-) <=> CoA + ATP + octanoate | intracellular | 6.2.1.2, 6.2.1.3 | MetaCyc_GDCH_22942_MONOMER or MetaCyc_GDCH_21399_MONOMER or MetaCyc_GDCH_24556_MONOMER or MetaCyc_GDCH_28613_MONOMER | -
MNXR14612_i | diphosphate(3-) + RNA <=> RNA + ribonucleoside triphosphate | intracellular | 2.7.7.48, 2.7.7.6 | MetaCyc_GDCH_19727_MONOMER or MetaCyc_GDCH_20184_MONOMER or MetaCyc_GDCH_22934_MONOMER or MetaCyc_GDCH_22493_MONOMER or MetaCyc_GDCH_22030_MONOMER or MetaCyc_GDCH_21579_MONOMER or MetaCyc_GDCH_21191_MONOMER or MetaCyc_GDCH_25081_MONOMER or MetaCyc_GDCH_25042_MONOMER or MetaCyc_GDCH_24929_MONOMER or MetaCyc_GDCH_24715_MONOMER or MetaCyc_GDCH_23244_MONOMER or MetaCyc_GDCH_29702_MONOMER or MetaCyc_GDCH_27043_MONOMER or MetaCyc_GDCH_26985_MONOMER or MetaCyc_GDCH_26965_MONOMER or MetaCyc_GDCH_26658_MONOMER or MetaCyc_GDCH_25556_MONOMER or MetaCyc_GDCH_25555_MONOMER or MetaCyc_GDCH_32880_MONOMER or MetaCyc_GDCH_31579_MONOMER or MetaCyc_GDCH_31419_MONOMER or MetaCyc_GDCH_31364_MONOMER or MetaCyc_GDCH_20423_MONOMER or MetaCyc_GDCH_20469_MONOMER or MetaCyc_GDCH_20918_MONOMER or MetaCyc_GDCH_22386_MONOMER or MetaCyc_GDCH_28641_MONOMER or MetaCyc_GDCH_29985_MONOMER | -
MNXR61660_i | RNA + H2O <=> a 3' phosphooligonucleotide + nucleoside 3'-phosphate | intracellular | 3.1.27.1, 3.1.27.5 | MetaCyc_GDCH_22707_MONOMER | -
MNXR61648_i | H2O + double-stranded DNA <=> a 5'-hydroxyoligonucleotide + a 3' phosphooligonucleotide | intracellular | 3.1.22.1 | MetaCyc_GDCH_28177_MONOMER | -
MNXR17217_i | RNA + ribonucleoside diphosphate <=> RNA + phosphate | intracellular | 2.7.7.56, 2.7.7.8 | MetaCyc_GDCH_23727_MONOMER | -